Photosynthesis > photophosphorylation > ATP synthase complex > assembly
Chondrus crispus, MapMan bin assignment (Mercator4 X4, Ensembl Plants 39)

Identifier: 1.1.9.3
Parent bin: Photosynthesis > photophosphorylation > ATP synthase complex
Child terms with annotated genes: Photosynthesis > photophosphorylation > ATP synthase complex > assembly > CGL160 factor (1)

Photosynthesis > photophosphorylation > ATP synthase complex > assembly > CGL160 factor (1):
- CHC_T00010146001 (putative ATP synthase protein)
